Fatty acid beta-oxidation in Onchocerca ochengi

Class: Lipid metabolism. Proteins placed by automatic annotation (unreviewed entries).

Member. Genes: NOO_LOCUS3652 (A0A182E6L3), NOO_LOCUS8573 (A0A182EKD7)
  4,8-dimethylnonanoyl-CoA + (R)-carnitine = O-4,8-dimethylnonanoyl-(R)-carnitine + CoA [RHEA:44860]
Other members. Genes: NOO_LOCUS3547 (A0A182E7Q5)
